Valine, leucine and isoleucine degradation - Acidithiobacillus sp. YTS05
KEGG pathway aciy00280
Organism: Acidithiobacillus sp. YTS05 (Prokaryotes > Bacteria > other Pseudomonadota > Acidithiobacillus)
Projected from a reference pathway through KEGG orthologs, so not all of it need apply to this organism.
Class: Metabolism > Amino acid metabolism

Reactions
- L-Leucine <=> 4-Methyl-2-oxopentanoate. L-Leucine + 2-Oxoglutarate <=> 4-Methyl-2-oxopentanoate + L-Glutamate (R01090, EC 2.6.1.42). Catalysed by branched-chain amino acid aminotransferase: MQE22_04065.
- Enzyme N6-(dihydrolipoyl)lysine => Enzyme N6-(lipoyl)lysine. Enzyme N6-(dihydrolipoyl)lysine + NAD+ <=> Enzyme N6-(lipoyl)lysine + NADH + H+ (R07618, EC 1.8.1.4). Catalysed by dihydrolipoyl dehydrogenase: MQE22_05260.
- L-Valine <=> 3-Methyl-2-oxobutanoic acid. L-Valine + 2-Oxoglutarate <=> 3-Methyl-2-oxobutanoic acid + L-Glutamate (R01214, EC 2.6.1.42). Catalysed by branched-chain amino acid aminotransferase: MQE22_04065.
- L-Isoleucine <=> (S)-3-Methyl-2-oxopentanoic acid. L-Isoleucine + 2-Oxoglutarate <=> (S)-3-Methyl-2-oxopentanoic acid + L-Glutamate (R02199, EC 2.6.1.42). Catalysed by branched-chain amino acid aminotransferase: MQE22_04065.
- L-3-Aminoisobutanoate <=> (S)-Methylmalonate semialdehyde. L-Alanine + (S)-Methylmalonate semialdehyde <=> Pyruvate + L-3-Aminoisobutanoate (R04187, EC 2.6.1.18). Catalysed by beta-alanine--pyruvate transaminase: MQE22_10510.
